# Steroid degradation - Rhodococcus oxybenzonivorans
KEGG pathway roz00984
Organism: Rhodococcus oxybenzonivorans (Prokaryotes > Bacteria > Actinomycetota > Rhodococcus)
Derived from the reference map by orthology, which does not show that the pathway is active here.
Only part of this genome's gene assignments is listed here.
Class: Metabolism > Xenobiotics biodegradation and metabolism

Reactions:
- Cholesterol => Cholest-4-en-3-one. Cholesterol + Oxygen <=> Cholest-4-en-3-one + Hydrogen peroxide (R01459, EC 1.1.3.6). Catalysed by cholesterol oxidase: CBI38_03190, CBI38_16675, CBI38_19740.
- Cholest-4-en-3-one => Delta4-Dafachronic acid. Cholest-4-en-3-one + 6 Reduced ferredoxin + 6 H+ + 3 Oxygen <=> Delta4-Dafachronic acid + 6 Oxidized ferredoxin + 4 H2O (R11357, EC 1.14.15.29). Catalysed by cholest-4-en-3-one 26-monooxygenase: CBI38_04900, CBI38_04960.
- Androstenedione => Androsta-1,4-diene-3,17-dione. Androstenedione + Acceptor <=> Androsta-1,4-diene-3,17-dione + Reduced acceptor (R09884, EC 1.3.99.4). Catalysed by 3-oxosteroid 1-dehydrogenase: CBI38_00765, CBI38_00930, CBI38_01185, CBI38_01375, CBI38_30315.
- Androsta-1,4-diene-3,17-dione => 9alpha-Hydroxyandrosta-1,4-diene-3,17-dione. Androsta-1,4-diene-3,17-dione + 2 Reduced ferredoxin + 2 H+ + Oxygen <=> 9alpha-Hydroxyandrosta-1,4-diene-3,17-dione + 2 Oxidized ferredoxin + H2O (R09860, EC 1.14.15.30). Catalysed by 3-ketosteroid 9alpha-monooxygenase subunit A: CBI38_00920, CBI38_01320, CBI38_04165; 3-ketosteroid 9alpha-monooxygenase subunit B: CBI38_01305, CBI38_04885, CBI38_20480.
- 3-Hydroxy-9,10-secoandrosta-1,3,5(10)-triene-9,17-dione => 3,4-Dihydroxy-9,10-secoandrosta-1,3,5(10)-triene-9,17-dione. 3-Hydroxy-9,10-secoandrosta-1,3,5(10)-triene-9,17-dione + Reduced FMN + Oxygen <=> 3,4-Dihydroxy-9,10-secoandrosta-1,3,5(10)-triene-9,17-dione + FMN + H2O (R09819, EC 1.14.14.12). Catalysed by 3-hydroxy-9,10-secoandrosta-1,3,5(10)-triene-9,17-dione monooxygenase: CBI38_00785, CBI38_00925, CBI38_01325, CBI38_04170; 3-hydroxy-9,10-secoandrosta-1,3,5(10)-triene-9,17-dione monooxygenase reductase component: CBI38_04185.
- 3,4-Dihydroxy-9,10-secoandrosta-1,3,5(10)-triene-9,17-dione => 3-Hydroxy-5,9,17-trioxo-4,5:9,10-disecoandrosta-1(10),2-dien-4-oate. 3,4-Dihydroxy-9,10-secoandrosta-1,3,5(10)-triene-9,17-dione + Oxygen <=> 3-Hydroxy-5,9,17-trioxo-4,5:9,10-disecoandrosta-1(10),2-dien-4-oate (R04597, EC 1.13.11.25). Catalysed by 3,4-dihydroxy-9,10-secoandrosta-1,3,5(10)-triene-9,17-dione 4,5-dioxygenase: CBI38_00790, CBI38_01330, CBI38_04180.
- 3-Hydroxy-5,9,17-trioxo-4,5:9,10-disecoandrosta-1(10),2-dien-4-oate => 3-[(3aS,4S,7aS)-7a-Methyl-1,5-dioxo-octahydro-1H-inden-4-yl]propanoate. 3-Hydroxy-5,9,17-trioxo-4,5:9,10-disecoandrosta-1(10),2-dien-4-oate + H2O <=> 3-[(3aS,4S,7aS)-7a-Methyl-1,5-dioxo-octahydro-1H-inden-4-yl]propanoate + (2Z,4Z)-2-Hydroxyhexa-2,4-dienoate (R09883, EC 3.7.1.17). Catalysed by 4,5:9,10-diseco-3-hydroxy-5,9,17-trioxoandrosta-1(10),2-diene-4-oate hydrolase: CBI38_04175.
- 3-[(3aS,4S,7aS)-7a-Methyl-1,5-dioxo-octahydro-1H-inden-4-yl]propanoate => 3-[(3aS,4S,7aS)-7a-Methyl-1,5-dioxo-octahydro-1H-inden-4-yl]propanoyl-CoA. ATP + 3-[(3aS,4S,7aS)-7a-Methyl-1,5-dioxo-octahydro-1H-inden-4-yl]propanoate + CoA <=> AMP + Diphosphate + 3-[(3aS,4S,7aS)-7a-Methyl-1,5-dioxo-octahydro-1H-inden-4-yl]propanoyl-CoA (R10769, EC 6.2.1.41). Catalysed by HIP---CoA ligase: CBI38_04305, CBI38_05550.
- 3-[(3aS,4S,5R,7aS)-5-Hydroxy-7a-methyl-1-oxooctahydro-1H-inden-4-yl]-3-oxopropanoyl-CoA => Acetyl-CoA + (3aS,4S,5R,7aS)-5-Hydroxy-7a-methyl-1-oxooctahydro-1H-indene-4-carboxyl-CoA. 3-[(3aS,4S,5R,7aS)-5-Hydroxy-7a-methyl-1-oxooctahydro-1H-inden-4-yl]-3-oxopropanoyl-CoA + CoA <=> (3aS,4S,5R,7aS)-5-Hydroxy-7a-methyl-1-oxooctahydro-1H-indene-4-carboxyl-CoA + Acetyl-CoA (R13479, EC 2.3.1.16). Catalysed by acetyl-CoA acyltransferase: CBI38_00940, CBI38_01640, CBI38_04325, CBI38_04955, CBI38_05355, CBI38_17050, CBI38_23670, CBI38_26130, CBI38_26680, CBI38_28075, CBI38_30050, CBI38_34360.
- 9-Carboxy-6-methyl-3,7-dioxononanoyl-CoA => Acetyl-CoA + 7-Carboxy-4-methyl-5-oxoheptanoyl-CoA. 9-Carboxy-6-methyl-3,7-dioxononanoyl-CoA + CoA <=> 7-Carboxy-4-methyl-5-oxoheptanoyl-CoA + Acetyl-CoA (R13483, EC 2.3.1.16). Catalysed by acetyl-CoA acyltransferase: CBI38_00940, CBI38_01640, CBI38_04325, CBI38_04955, CBI38_05355, CBI38_17050, CBI38_23670, CBI38_26130, CBI38_26680, CBI38_28075, CBI38_30050, CBI38_34360.
- Delta4-Dafachronic acid => (25S)-3-Oxocholest-4-en-26-oyl-CoA. ATP + Delta4-Dafachronic acid + CoA <=> AMP + Diphosphate + (25S)-3-Oxocholest-4-en-26-oyl-CoA (R10770, EC 6.2.1.42). Catalysed by 3-oxocholest-4-en-26-oate---CoA ligase: CBI38_04940, CBI38_05005.
- Cholest-4-en-3-one => (25R)-3-Oxocholest-4-en-26-oate. Cholest-4-en-3-one + 6 Reduced [2Fe-2S] ferredoxin + 3 Oxygen <=> (25R)-3-Oxocholest-4-en-26-oate + 6 Oxidized [2Fe-2S] ferredoxin + 4 H2O (R11361, EC 1.14.15.28). Catalysed by cholest-4-en-3-one 26-monooxygenase: CBI38_04260.
- (25R)-3-Oxocholest-4-en-26-oate => (25R)-3-Oxocholest-4-en-26-oyl-CoA. (25R)-3-Oxocholest-4-en-26-oate + ATP + CoA <=> (25R)-3-Oxocholest-4-en-26-oyl-CoA + AMP + Diphosphate (R13461, EC 6.2.1.42). Catalysed by 3-oxocholest-4-en-26-oate---CoA ligase: CBI38_04940, CBI38_05005.
- (25R)-3-Oxocholest-4-en-26-oyl-CoA <=> (25S)-3-Oxocholest-4-en-26-oyl-CoA (R13462, EC 5.1.99.4). Catalysed by alpha-methylacyl-CoA racemase: CBI38_16470, CBI38_23615, CBI38_26155, CBI38_33425.
- 5alpha-Androstane-3,17-dione => Androstenedione. 5alpha-Androstane-3,17-dione + Acceptor <=> Androstenedione + Reduced acceptor (R01834, EC 1.3.99.5). Catalysed by 3-oxo-5alpha-steroid 4-dehydrogenase: CBI38_22585.
- 5-Androstene-3,17-dione <=> Androstenedione (R09955, EC 5.3.3.1). Catalysed by steroid Delta-isomerase: CBI38_01410, CBI38_04965, CBI38_30325.
- 3,24-Dioxocholest-4-en-26-oyl-CoA => Propanoyl-CoA + 3-Oxochol-4-en-24-oyl-CoA. 3,24-Dioxocholest-4-en-26-oyl-CoA + CoA <=> 3-Oxochol-4-en-24-oyl-CoA + Propanoyl-CoA (R13467, EC 2.3.1.16). Catalysed by acetyl-CoA acyltransferase: CBI38_00940, CBI38_01640, CBI38_04325, CBI38_04955, CBI38_05355, CBI38_17050, CBI38_23670, CBI38_26130, CBI38_26680, CBI38_28075, CBI38_30050, CBI38_34360.
- 3,22-Dioxochol-4-en-24-oyl-CoA => Acetyl-CoA + 3-Oxopregnene-20-carboxyl-CoA. 3,22-Dioxochol-4-en-24-oyl-CoA + CoA <=> 3-Oxopregnene-20-carboxyl-CoA + Acetyl-CoA (R13471, EC 2.3.1.16). Catalysed by acetyl-CoA acyltransferase: CBI38_00940, CBI38_01640, CBI38_04325, CBI38_04955, CBI38_05355, CBI38_17050, CBI38_23670, CBI38_26130, CBI38_26680, CBI38_28075, CBI38_30050, CBI38_34360.
- 3-Oxopregnene-20-carboxyl-CoA => 3-Oxo-4,17-pregnadiene-20-carboxyl-CoA. 3-Oxopregnene-20-carboxyl-CoA + Acceptor <=> 3-Oxo-4,17-pregnadiene-20-carboxyl-CoA + Reduced acceptor (R13472). Catalysed by 3-oxo-4-pregnene-20-carboxyl-CoA dehydrogenase alpha subunit: CBI38_03900; 3-oxo-4-pregnene-20-carboxyl-CoA dehydrogenase beta subunit: CBI38_03905.
- 17-Hydroxy-3-oxo-4-pregnene-20-carboxyl-CoA => Propanoyl-CoA + Androstenedione. 17-Hydroxy-3-oxo-4-pregnene-20-carboxyl-CoA <=> Androstenedione + Propanoyl-CoA (R13474, EC 4.1.3.-). Catalysed by 17-hydroxy-3-oxo-4-pregnene-20-carboxyl-CoA lyase: CBI38_01285.
